L-valine biosynthesis in Chondrus crispus

Class: Amino-acid biosynthesis. Proteins placed by automatic annotation (unreviewed entries).

Sub-pathway: L-valine from pyruvate
Step 1 of 4: acetolactate synthase (EC 2.2.1.6). Genes: ilvH (CHC_980, M5DDH9), ilvB (CHC_385, M5DER4)
  2 pyruvate + H(+) = (2S)-2-acetolactate + CO2 [RHEA:25249]
Step 3 of 4: dihydroxy-acid dehydratase (EC 4.2.1.9). Genes: CHC_T00009385001 (R7QIR0)
  (2R,3R)-2,3-dihydroxy-3-methylpentanoate = (S)-3-methyl-2-oxopentanoate + H2O [RHEA:27694]
  (2R)-2,3-dihydroxy-3-methylbutanoate = 3-methyl-2-oxobutanoate + H2O [RHEA:24809]

Not placed at a step:
Other members. Genes: CHC_T00008929001 (R7QNL4)
